Nitrate reduction (assimilation) in Parafrankia colletiae

Class: Nitrogen metabolism. Proteins placed by automatic annotation (unreviewed entries).

Member: assimilatory sulfite reductase (ferredoxin) (EC 1.8.7.1). Genes: CC117_12840 (A0A1S1R662)
  hydrogen sulfide + 6 oxidized [2Fe-2S]-[ferredoxin] + 3 H2O = sulfite + 6 reduced [2Fe-2S]-[ferredoxin] + 7 H(+) [RHEA:23132]
